# Seita.9G470000 targets

Organism: Setaria italica
Source: PlantRegMap
Method: promoter motif matches that lie in conserved elements or pass the FunTFBS conservation filter

Targets with a functional binding site (FunTFBS) (8):
Seita.2G053500, Seita.2G282500, Seita.3G112200, Seita.3G156400, Seita.4G194500, Seita.6G028400, Seita.6G172500, Seita.8G107100

Targets with a motif in a conserved element (65):
Seita.2G274800, Seita.2G423000, Seita.J010200, Seita.3G065100, Seita.7G305900, Seita.2G278900, Seita.8G045100, Seita.2G192000, Seita.9G434600, Seita.9G530900, Seita.6G079400, Seita.4G224700, Seita.3G192100, Seita.1G291500, Seita.1G092300, Seita.3G069100, Seita.7G160100, Seita.4G256700, Seita.3G023200, Seita.7G147600, Seita.1G364100, Seita.2G124400, Seita.8G003000, Seita.5G125700, Seita.7G168600,
Seita.2G227800, Seita.2G354200, Seita.5G315400, Seita.4G255400, Seita.9G057300, Seita.7G264200, Seita.7G165300, Seita.5G020100, Seita.6G022900, Seita.3G201000, Seita.5G403300, Seita.4G141100, Seita.2G438900, Seita.9G089300, Seita.1G140300, Seita.8G002900, Seita.1G137800, Seita.3G292600, Seita.2G354600, Seita.5G031000, Seita.9G381200, Seita.9G037000, Seita.3G044600, Seita.3G138200, Seita.5G334600,
Seita.3G304900, Seita.3G000900, Seita.9G071800, Seita.6G021100, Seita.7G269000, Seita.2G330200, Seita.3G167300, Seita.9G575400, Seita.6G128200, Seita.3G027500, Seita.1G137900, Seita.9G162800, Seita.3G149200, Seita.6G159600, Seita.7G122300
